One subsystem of EMBL GEMs Thermomonospora curvata DSM 43183, a genome-scale metabolic model of Thermomonospora curvata DSM 43183: 4 reactions and 1 gene.
The model file names no subsystems; reactions are grouped by the subsystem or pathway that their identifiers have in BiGG, VMH, KEGG or MetaCyc, so a group may be only a fragment of its pathway.

1. DCPDPS
   Farnesyl diphosphate + 7 Isopentenyl diphosphate -> 7 Diphosphate + (E,E,E,E,E,E,E,Z,Z) Decaprenyl diphosphate  (cytosol)

2. UDPDPS2
   Isopentenyl diphosphate + (E,E,E,E,E,E,E,Z,Z) Decaprenyl diphosphate -> Diphosphate + Undecaprenyl diphosphate  (cytosol)
   Genes: WP_012853554.1

3. Decaprenyl synthase, EC 2.5.1.91
   Farnesyl diphosphate + 7 Isopentenyl diphosphate -> 7 Diphosphate + All trans Decaprenyl diphosphate  (cytosol)

4. Undecaprenyl-diphosphate synthase
   Isopentenyl diphosphate + All trans Decaprenyl diphosphate -> Diphosphate + Undecaprenyl diphosphate  (cytosol)
   Genes: WP_012853554.1

Subsystem: Polyprenyl Metabolism